asparagine biosynthesis I

Organism: Zea mays
Source: MaizeCyc Gramene table (computationally predicted pathway/genome database)

Steps:
1. ATP + L-aspartate + L-glutamine + H2O => AMP + diphosphate + L-asparagine + L-glutamate + H+ (EC 6.3.5.4; ASNSYNB-RXN)
   enzyme: Asparagine synthase (glutamine-hydrolyzing), encoded by GBWI-77186, GBWI-52765, GBWI-83375, GBWI-83388, GBWI-53442, GBWI-84867

Genes (6): GBWI-77186, GBWI-52765, GBWI-83375, GBWI-83388, GBWI-53442, GBWI-84867

Identifier: ASPARAGINE-BIOSYNTHESIS
Pathway class: L-asparagine Biosynthesis
Linked pathways: L-aspartate -> aspartate biosynthesis
Evidence in the reference record: experimental

Summary (from the reference record of this pathway):
In addition to be a building block for protein synthesis, asparagine, along with glutamate, glutamine, and aspartate are used to transport nitrogen through out the plant, and they represent 70% total free amino acids in Arabidopsis. Nitrogen is first assimilated from the soil into glutamine and glutamate via glutamine synthetase and glutamate synthase, and later into aspartate and asparagine via aspartate aminotransferase and asparagine synthetase. There are six genes in Arabidopsis that encode aspartate aminotransferase, two for the cytosolic isoform (ASP2 and ASP4), two (ASP5 and AtAAT) for the chloroplast, one (ASP1) for mitochondrial, and one (ASP3) for peroxisomal. ASP2 encodes the major cytosolic isoform. It is responsible for synthesizing the bulk of aspartate in the light, which supplies the precursor for asparagine synthesis in the dark[PMID 12068109]. The chloroplast, mitochondrial and peroxisomal isoforms, along with malate dehydrogenase, are predicted to be involved in shuttling reducing powers (NADH) between subcellular compartments via the malate-aspartate shuttle[PMID 16623902]. There are three genes in Arabidopsis encoding asparagine synthetase. ASN1 and ASN2 are the predominantly expressed genes, and they are mainly detected in the shoots. ASN1 is indicated to be involved in asparagine synthesis in the dark, for nitrogen storage and transport. ASN2 is predicted to be involved in asparagine synthesis in the light, for protein biosynthesis, or for ammonia detoxification under ammonia rich conditions[PMID 9881155].
